# RNA biosynthesis > organelle machinery > RNA polymerase activities > nuclear-encoded organellar RNA polymerase (NEP)

Organism: Anthoceros agrestis
Source: MapMan bin assignment (PLAZA 5.0)

Genes assigned to this bin (1):
- AagrBONN_evm.TU.Sc2ySwM_228.2688

Identifier: 15.6.1.1
Parent bin: RNA biosynthesis > organelle machinery > RNA polymerase activities
